Organism: Arabidopsis thaliana
Source: MapMan bin assignment (PLAZA 5.0)

Substrate adaptor of SCF ubiquitin ligase (6):
AFB5, TIR1, AFB2, AFB3, AFB4, GRH1

Transcriptional repressor (29):
ATAUX2-11, AXR3, IAA1, IAA10, IAA11, IAA12, IAA13, IAA14, IAA15, IAA16, IAA18, IAA19, IAA2, IAA20, IAA28, IAA29, IAA30, IAA31, IAA32, IAA33, IAA34, IAA5, IAA6, IAA7, IAA8,
IAA9, PAP1, PAP2, SHY2

Transcriptional co-repressor (5):
- TPL (Transducin family protein / WD-40 repeat family protein)
- TPR1
- TPR2
- TPR3
- WSIP2 (WUS-interacting protein 2)

Mediator (2):
NPH4, ARF19

MapMan bin: Phytohormone action > auxin > perception and signal transduction
Identifier: 11.2.2
Parent bin: Phytohormone action > auxin
Child terms with annotated genes: Phytohormone action > auxin > perception and signal transduction > substrate adaptor of SCF ubiquitin ligase (TIR1/AFB) (6); Phytohormone action > auxin > perception and signal transduction > transcriptional repressor (IAA/AUX) (29); Phytohormone action > auxin > perception and signal transduction > transcriptional co-repressor (TPL/TPR) (5); Phytohormone action > auxin > perception and signal transduction > signal mediator (ARF7/ARF19) (2)
